# Oxidative phosphorylation - Candidatus Accumulibacter phosphatis
KEGG pathway app00190
Organism: Candidatus Accumulibacter phosphatis (Prokaryotes > Bacteria > Betaproteobacteria > Accumulibacter)
The steps and any description are KEGG's general ones. This genome's genes are matched to them by orthology.
Class: Metabolism > Energy metabolism

[Reactions]
* Succinate + Quinone => Fumarate + Hydroquinone. Quinone + Succinate <=> Hydroquinone + Fumarate (R02164, EC 1.3.5.1). Catalysed by succinate dehydrogenase flavoprotein subunit: CAP2UW1_2384; succinate dehydrogenase iron-sulfur subunit: CAP2UW1_2385; succinate dehydrogenase cytochrome b subunit: CAP2UW1_2382; succinate dehydrogenase membrane anchor subunit: CAP2UW1_2383; succinate dehydrogenase flavoprotein subunit: CAP2UW1_0926; succinate dehydrogenase iron-sulfur subunit: CAP2UW1_0925; succinate dehydrogenase subunit C: CAP2UW1_0924; succinate dehydrogenase subunit D: CAP2UW1_0923.
* Ubiquinone + NADH + H+ => Ubiquinol + NAD+. Ubiquinone + NADH + H+ + 4 H+ <=> Ubiquinol + NAD+ + 4 H+ (R11945, EC 7.1.1.2). Catalysed by NADH-quinone oxidoreductase subunit A: CAP2UW1_3781; NADH-quinone oxidoreductase subunit B: CAP2UW1_3780; NADH-quinone oxidoreductase subunit C: CAP2UW1_3779; NADH-quinone oxidoreductase subunit D: CAP2UW1_3778; NADH-quinone oxidoreductase subunit E: CAP2UW1_3777; NADH-quinone oxidoreductase subunit F: CAP2UW1_3776; NADH-quinone oxidoreductase subunit G: CAP2UW1_3775; NADH-quinone oxidoreductase subunit H: CAP2UW1_3774; NADH-quinone oxidoreductase subunit I: CAP2UW1_3773; NADH-quinone oxidoreductase subunit J: CAP2UW1_3772; NADH-quinone oxidoreductase subunit K: CAP2UW1_3771; NADH-quinone oxidoreductase subunit L: CAP2UW1_3770; NADH-quinone oxidoreductase subunit M: CAP2UW1_3769, CAP2UW1_3860, CAP2UW1_3863, CAP2UW1_3864; NADH-quinone oxidoreductase subunit N: CAP2UW1_3768.

[Other genes on the map]
* CAP2UW1_0314: ubiquinol-cytochrome c reductase, iron-sulfur subunit [K00411; EC 7.1.1.8]
* CAP2UW1_1673: ubiquinol-cytochrome c reductase, iron-sulfur subunit [K00411; EC 7.1.1.8]
* CAP2UW1_4199: ubiquinol-cytochrome c reductase, iron-sulfur subunit [K00411; EC 7.1.1.8]
* CAP2UW1_0315: Cytochrome b/b6 domain protein [K00412]
* CAP2UW1_0316: cytochrome c1 [K00413]
* CAP2UW1_1789: protoheme IX farnesyltransferase [K02257; EC 2.5.1.141]
* CAP2UW1_4148: protoheme IX farnesyltransferase [K02257; EC 2.5.1.141]
* CAP2UW1_4152: cytochrome c oxidase subunit III [K02276; EC 7.1.1.9]
* CAP2UW1_1790: cytochrome c oxidase subunit I [K02274; EC 7.1.1.9]
* CAP2UW1_4154: cytochrome c oxidase, subunit I [K02274; EC 7.1.1.9]
* CAP2UW1_3424: putative cytochrome c oxidase, subunit I [K02274; EC 7.1.1.9]
* CAP2UW1_1791: cytochrome c oxidase subunit II [K02275; EC 7.1.1.9]
* CAP2UW1_4155: cytochrome c oxidase, subunit II [K02275; EC 7.1.1.9]
* CAP2UW1_4153: cytochrome c oxidase assembly protein CtaG/Cox11 [K02258]
* CAP2UW1_1793: cytochrome oxidase assembly [K02259; EC 1.17.99.9]
* CAP2UW1_1794: cytochrome oxidase assembly [K02259; EC 1.17.99.9]
* CAP2UW1_2536: cytochrome c oxidase, cbb3-type, subunit I [K00404; EC 7.1.1.9]
* CAP2UW1_2535: cytochrome c oxidase, cbb3-type, subunit II [K00405]
* CAP2UW1_2534: Cbb3-type cytochrome oxidase component [K00407]
* CAP2UW1_1273: Cbb3-type cytochrome oxidase component [K00407]
* CAP2UW1_1307: Cbb3-type cytochrome oxidase component [K00407]
* CAP2UW1_2533: cytochrome c oxidase, cbb3-type, subunit III [K00406]
* CAP2UW1_3678: cytochrome c class I [K08738]
* CAP2UW1_3613: cytochrome c class I [K08738]
* CAP2UW1_0960: putative cache sensor protein [K08738]
* CAP2UW1_2488: cytochrome c, class I [K08738]
* CAP2UW1_3418: cytochrome c class I [K08738]
* CAP2UW1_2682: ATP synthase F1, alpha subunit [K02111; EC 7.1.2.2, 7.2.2.1]
* CAP2UW1_4354: ATP synthase F1, alpha subunit [K02111; EC 7.1.2.2, 7.2.2.1]
* CAP2UW1_2676: ATP synthase F1, beta subunit [K02112; EC 7.1.2.2, 7.2.2.1]
* CAP2UW1_4352: ATP synthase F1, beta subunit [K02112; EC 7.1.2.2, 7.2.2.1]
* CAP2UW1_2689: ATP synthase F1, gamma subunit [K02115]
* CAP2UW1_4353: ATP synthase F1, gamma subunit [K02115]
* CAP2UW1_4355: ATP synthase F1, delta subunit [K02113]
* CAP2UW1_2677: F0F1-type ATP synthase epsilon subunit-like protein [K02114]
* CAP2UW1_4351: ATP synthase F1, epsilon subunit [K02114]
* CAP2UW1_2679: ATP synthase F0, A subunit [K02108]
* CAP2UW1_4358: ATP synthase F0, A subunit [K02108]
* CAP2UW1_2681: H+transporting two-sector ATPase B/B' subunit [K02109]
* CAP2UW1_4356: ATP synthase F0, B subunit [K02109]
* CAP2UW1_2680: H+transporting two-sector ATPase C subunit [K02110]
* CAP2UW1_4357: ATP synthase F0, C subunit [K02110]
* CAP2UW1_0602: Inorganic pyrophosphatase [K01507; EC 3.6.1.1]
* CAP2UW1_2303: Inorganic diphosphatase [K01507; EC 3.6.1.1]
* CAP2UW1_1063: Polyphosphate kinase [K00937; EC 2.7.4.1]
* CAP2UW1_1522: protein of unknown function DUF344 [K22468; EC 2.7.4.34]
* CAP2UW1_3622: protein of unknown function DUF344 [K22468; EC 2.7.4.34]
* CAP2UW1_2309: protein of unknown function DUF344 [K22468; EC 2.7.4.34]

[Compounds on the reference map, across all species]
H2O; ATP; NAD+; NADH; Oxygen; ADP; Orthophosphate; Diphosphate; Succinate; H+; Fumarate; Triphosphate

[Modules complete in this genome]
* Fumarate reductase, prokaryotes (M00150)
* Cytochrome c oxidase, cbb3-type (M00156)
* NADH:quinone oxidoreductase, prokaryotes (M00144)
* Succinate dehydrogenase, prokaryotes (M00149)
* Cytochrome bc1 complex respiratory unit (M00151)
* Cytochrome c oxidase, prokaryotes (M00155)
* F-type ATPase, prokaryotes and chloroplasts (M00157)
